# Coenzyme metabolism > iron-sulfur cluster assembly machineries > cytosolic CIA system > assembly phase > DRE2 component

Organism: Galdieria sulphuraria
Source: MapMan bin assignment (Mercator4 X4, Ensembl Plants 39)

Genes assigned to this bin (1):
- Gasu_53340 (uncharacterized protein)

Identifier: 7.11.3.1.1
Parent bin: Coenzyme metabolism > iron-sulfur cluster assembly machineries > cytosolic CIA system > assembly phase
